EMBL GEMs Acetobacter persici TMW2 1084: Anaplerotic Reactions
Organism: Acetobacter persici TMW2 1084
4 reactions and 4 genes.
The model file names no subsystems; reactions are grouped by the subsystem or pathway that their identifiers have in BiGG, VMH, KEGG or MetaCyc, so a group may be only a fragment of its pathway.

1. Malic enzyme (NAD) (ME1), EC 1.1.1.39
   L-Malate + NAD+ → CO2 + NADH + Pyruvate  (cytosol)
   Genes: WP_077930721.1

2. Inorganic diphosphatase (PPA), EC 3.6.1.1
   H2O + Diphosphate → H+ + 2 Phosphate  (cytosol)
   Genes: WP_077929728.1 or WP_077930559.1

3. Inorganic triphosphatase (PPA2), EC 3.6.1.25
   H2O + Inorganic triphosphate → H+ + Phosphate + Diphosphate  (cytosol)
   Genes: WP_077929728.1

4. Phosphoenolpyruvate carboxylase (PPC), EC 4.1.1.31
   CO2 + H2O + Phosphoenolpyruvate → H+ + Oxaloacetate + Phosphate  (cytosol)
   Genes: WP_099050375.1

Genes: WP_077930721.1, WP_077929728.1, WP_077930559.1, WP_099050375.1